# Redox homeostasis > ascorbate-based redox regulation > ascorbate metabolism > L-galactose biosynthesis pathway

Organism: Lactuca sativa
Source: MapMan bin assignment (PLAZA 5.0)

Redox homeostasis > ascorbate-based redox regulation > ascorbate metabolism > L-galactose biosynthesis pathway > phosphomannose isomerase (PMI) (3):
- Lsat_1_v5_gn_3_79700
- Lsat_1_v5_gn_4_154001
- Lsat_1_v5_gn_6_7841

Redox homeostasis > ascorbate-based redox regulation > ascorbate metabolism > L-galactose biosynthesis pathway > phosphomannomutase (PMM) (1):
Lsat_1_v5_gn_7_5261

Redox homeostasis > ascorbate-based redox regulation > ascorbate metabolism > L-galactose biosynthesis pathway > GDP-D-mannose pyrophosphorylase (VTC1) (2):
- Lsat_1_v5_gn_2_117921
- Lsat_1_v5_gn_9_63521

Redox homeostasis > ascorbate-based redox regulation > ascorbate metabolism > L-galactose biosynthesis pathway > GDP-D-mannose-epimerase (GME) (1):
- Lsat_1_v5_gn_3_123981

Redox homeostasis > ascorbate-based redox regulation > ascorbate metabolism > L-galactose biosynthesis pathway > GDP-L-galactose phosphorylase (VTC2/5) (2):
- Lsat_1_v5_gn_5_3140
- Lsat_1_v5_gn_7_113861

Redox homeostasis > ascorbate-based redox regulation > ascorbate metabolism > L-galactose biosynthesis pathway > L-galactose-1-phosphate phosphatase (VTC4) (1):
Lsat_1_v5_gn_4_63300

Redox homeostasis > ascorbate-based redox regulation > ascorbate metabolism > L-galactose biosynthesis pathway > L-galactose dehydrogenase (GalDH) (1):
Lsat_1_v5_gn_9_114260

Redox homeostasis > ascorbate-based redox regulation > ascorbate metabolism > L-galactose biosynthesis pathway > L-galactono-1,4-lactone dehydrogenase (GLDH) (1):
Lsat_1_v5_gn_5_159221

Identifier: 10.5.6.1
Parent bin: Redox homeostasis > ascorbate-based redox regulation > ascorbate metabolism
Child terms with annotated genes: Redox homeostasis > ascorbate-based redox regulation > ascorbate metabolism > L-galactose biosynthesis pathway > phosphomannose isomerase (PMI) (3); Redox homeostasis > ascorbate-based redox regulation > ascorbate metabolism > L-galactose biosynthesis pathway > phosphomannomutase (PMM) (1); Redox homeostasis > ascorbate-based redox regulation > ascorbate metabolism > L-galactose biosynthesis pathway > GDP-D-mannose pyrophosphorylase (VTC1) (2); Redox homeostasis > ascorbate-based redox regulation > ascorbate metabolism > L-galactose biosynthesis pathway > GDP-D-mannose-epimerase (GME) (1); Redox homeostasis > ascorbate-based redox regulation > ascorbate metabolism > L-galactose biosynthesis pathway > GDP-L-galactose phosphorylase (VTC2/5) (2); Redox homeostasis > ascorbate-based redox regulation > ascorbate metabolism > L-galactose biosynthesis pathway > L-galactose-1-phosphate phosphatase (VTC4) (1); Redox homeostasis > ascorbate-based redox regulation > ascorbate metabolism > L-galactose biosynthesis pathway > L-galactose dehydrogenase (GalDH) (1); Redox homeostasis > ascorbate-based redox regulation > ascorbate metabolism > L-galactose biosynthesis pathway > L-galactono-1,4-lactone dehydrogenase (GLDH) (1)
